EMBL GEMs Amycolatopsis taiwanensis DSM 45107: genome-scale metabolic model of Amycolatopsis taiwanensis DSM 45107
Built automatically with CarveMe from the RefSeq genome (Machado et al. 2018, PMID 30192979).

The model has 1748 reactions, 1213 metabolites and 1213 genes. Metabolites by compartment: cytosol 889, periplasm 166, extracellular space 158.
The model file names no subsystems; reactions are grouped by the subsystem or pathway that their identifiers have in BiGG, VMH, KEGG or MetaCyc, so a group may be only a fragment of its pathway.

Subsystems (reactions, genes):
- Exchange and demand reactions: 158, 0
- Transport, Inner Membrane: 144, 108
- Cofactor and Prosthetic Group Biosynthesis: 123, 128
- Alternate Carbon Metabolism: 111, 138
- Cell Envelope Biosynthesis: 105, 55
- Nucleotide Salvage Pathway: 93, 81
- Transport: 91, 91
- Glycerophospholipid metabolism: 87, 22
- Membrane Lipid Metabolism: 51, 41
- Transport, extracellular: 43, 36
- Arginine and proline metabolism: 41, 43
- Transport, Outer Membrane Porin: 39, 0
- Inorganic Ion Transport and Metabolism: 37, 28
- Murein Recycling: 26, 18
- Oxidative Phosphorylation: 26, 44
- Reactions with no subsystem: 24, 17
- Purine and Pyrimidine Biosynthesis: 22, 27
- Valine, leucine, and isoleucine metabolism: 20, 25
- Methionine Metabolism: 20, 19
- Aromatic Compound degradation: 19, 17
- Tyrosine, Tryptophan, and Phenylalanine Metabolism: 19, 22
- Glycolysis / Gluconeogenesis: 18, 36
- Histidine metabolism: 17, 20
- Folate Metabolism: 15, 15
- Citric Acid Cycle: 14, 23
- Threonine and Lysine Metabolism: 13, 18
- Pyruvate metabolism: 12, 25
- Aromatic Compounds Degradation, B Ketoadipate pathway: 11, 13
- Carbohydrates and related molecules: 11, 7
- Membrane Metabolism: 11, 2
- Pentose phosphate pathway: 11, 17
- Murein Biosynthesis: 10, 5
- Transport, Outer Membrane: 9, 0
- Alanine and Aspartate Metabolism: 9, 16
- Amino acids and related molecules: 9, 7
- Fatty Acid Metabolism: 9, 7
- Glycine and Serine Metabolism: 9, 14
- 4 hydroxyphenylacetate catabolism: 8, 7
- Cysteine Metabolism: 8, 20
- Redox Metabolism: 8, 11
- Vitamins and Cofactor Biosynthesis: 7, 5
- Nitrogen metabolism: 7, 7
- Phosphate and sulfur: 7, 1
- Anaplerotic Reactions: 7, 9
- Tyrosine metabolism: 6, 7
- PHAs Metabolism: 6, 1
- Lipids: 6, 6
- Lysine metabolism: 6, 6
- Fatty acid activation: 6, 10
- Energy Metabolism: 6, 9
- Central Metabolism: 6, 13
- Putative Transporters: 6, 3
- Glutamate metabolism: 6, 12
- Methylglyoxal Metabolism: 5, 14
- Polyprenyl Metabolism: 5, 2
- Valine, leucine and isoleucine degradation: 5, 4
- TCA cycle: 4, 7
- Fructose and mannose metabolism: 4, 5
- Xylan Metabolism: 4, 2
- Glycine, serine, alanine, and threonine metabolism: 4, 5
- Glyoxylate Metabolism: 4, 3
- Fatty Acid Degradation: 3, 10
- Riboflavin metabolism: 3, 2
- Propanoate metabolism: 3, 10
- Nucleotide Metabolism: 3, 3
- Glycerolipid metabolism: 3, 5
- Other Amino Acid Metabolism: 3, 7
- Starch and sucrose metabolism: 3, 4
- Aromatic Compounds Degradation, Toluene Pathway: 3, 2
- Pyrimidine metabolism: 3, 2
- Sulfur metabolism: 3, 3
- Membrane bioenergetics: 3, 3
- Galactose metabolism: 3, 2
- Fatty acid synthesis: 3, 2
- Phenylalanine metabolism: 3, 7
- Pentose and glucuronate interconversions: 3, 3
- Glycolysis: 2, 2
- Aromatic Acid Breakdown: 2, 4
- Purine synthesis: 2, 1
- Amino Acid Metabolism: 2, 3
- Purine metabolism: 2, 2
- Glycine, serine and threonine metabolism: 2, 3
- Alternate Carbon and Nitrogen source, Amines and Polyamines Metabolism: 2, 3
- Pyrimidine catabolism: 2, 2
- Glucan Metabolism: 2, 2
- Glyoxylate and dicarboxylate metabolism: 2, 6
- Glutathione metabolism: 2, 3
- Mannitol Metabolism: 2, 1
- Biomass and maintenance functions: 2, 3
- Gluconeogenesis: 2, 4
- Respiration: 2, 2
- Cofactor Metabolism: 2, 2
- Benzoate degradation: 1, 2
- Aminosugars metabolism: 1, 1
- Transport of unknown mechanism: 1, 0
- Thiamine metabolism: 1, 1
- IMP Biosynthesis: 1, 3
- Ubiquinone Biosynthesis: 1, 1
- Cellulose Metabolism: 1, 0
- Other function: 1, 1
- Transport, ABC system: 1, 3
- Methanogenesis: 1, 3
- Folate biosynthesis: 1, 0
- UTP/CTP de novo Synthesis: 1, 1
- Phenylacetyl-CoA pathway: 1, 3
- Methane metabolism: 1, 2
- Respiratory chain: 1, 2
- One carbon pool by folate: 1, 3
- Butanoate metabolism: 1, 2
- Terpenoid backbone biosynthesis: 1, 2
- Fatty acid elongation: 1, 2
- Channel-type facilitator: 1, 1
- Laminarine Metabolism: 1, 2
- Inositol phosphate metabolism: 1, 2
- 1 2 Propanediol Catabolism: 1, 1
- Inositol Metabolism: 1, 1
- Nicotinate and nicotinamide metabolism: 1, 1
- Other: 1, 0
- NAD Metabolism: 1, 0
- Nitrite metabolism: 1, 1
- Photorespiration/Glyoxylate Degredation: 1, 0
- CoA Biosynthesis: 1, 1
- Calvin cycle/Pentose phosphate pathway: 1, 1
- Vitamin B6 metabolism: 1, 1
- Pyridoxine Metabolism: 1, 1
- Carbon fixation: 1, 2
- Nucleotides: 1, 2
- PEP-dependent transporter: 1, 0
- Secondary transporters: 1, 1
- Alanine, aspartate and glutamate metabolism: 1, 1
- Oxidoreduction of electron transfer metabolites: 1, 1
- Cofactor and Prosthetic Group Metabolism: 1, 5
- Tryptophan metabolism: 1, 3
- Aminosugar metabolism: 1, 1
- UREA CYCLE: 1, 4

Biomass reaction Biomass reaction: 0.000215957 10-Formyltetrahydrofolate + 0.497466 L-Alanine + 0.000215957 S-Adenosyl-L-methionine + 0.286451 L-Arginine + 0.233442 L-Asparagine + 0.233442 L-Aspartate + 52.4155 ATP + 0.00504062 Calcium + 0.00504062 Chloride + 0.000557809 Coenzyme A + 9.68419e-05 Co2+ + 0.129292 CTP + 0.000686609 Cu2+ + 0.0886878 L-Cysteine + 0.0253397 DATP + 0.0261638 DCTP + 0.0261638 DGTP + 0.0253397 DTTP + 0.000215957 Flavin adenine dinucleotide oxidized + 0.00650293 Fe2+ + 0.00756142 Fe3+ + 0.254849 L-Glutamine + 0.254849 L-Glutamate + 0.59329 Glycine + 0.208303 GTP + 47.0666 H2O + 0.0917461 L-Histidine + 0.281354 L-Isoleucine + 0.189029 Potassium + 0.436303 L-Leucine + 0.332324 L-Lysine + 0.148832 L-Methionine + 0.00840103 Magnesium + 0.000215957 5,10-Methylenetetrahydrofolate + 0.000669178 Mn2+ + 9.68419e-05 Menaquinol 8 + 0.00177318 Nicotinamide adenine dinucleotide + 0.000432883 Nicotinamide adenine dinucleotide phosphate + 0.179414 L-Phenylalanine + 0.214074 L-Proline + 0.000215957 Pyridoxal 5'-phosphate + 0.000215957 Riboflavin + 0.208977 L-Serine + 0.004201 Sulfate + 0.000215957 5,6,7,8-Tetrahydrofolate + 0.000215957 Thiamine diphosphate + 0.245675 L-Threonine + 0.0550478 L-Tryptophan + 0.133541 L-Tyrosine + 0.0968419 Undecaprenyl-diphospho-N-acetylmuramoyl-(N-acetylglucosamine)-L-ala-D-glu-meso-2,6-diaminopimeloyl-D-ala-D-ala + 0.139553 UTP + 0.409798 L-Valine + 0.000330231 Zinc => 52.2462 ADP + 52.2462 H+ + 52.242 Phosphate + 0.749462 Diphosphate